Protein homeostasis > ubiquitin-proteasome system > ubiquitin-fold protein conjugation > Cullin-based ubiquitylation complexes > SKP1-CUL1-FBX (SCF) E3 ubiquitin ligase complexes > F-BOX substrate adaptor activities > substrate adaptor (RAE-like)
Elaeis guineensis, MapMan bin assignment (PLAZA 5.0)

Identifier: 19.2.2.8.1.4.4
Parent bin: Protein homeostasis > ubiquitin-proteasome system > ubiquitin-fold protein conjugation > Cullin-based ubiquitylation complexes > SKP1-CUL1-FBX (SCF) E3 ubiquitin ligase complexes > F-BOX substrate adaptor activities

Genes assigned to this bin (3):
- p5.00_sc00003_p0262
- p5.00_sc00009_p0066
- p5.00_sc00025_p0043
